# Lysine degradation - Vespa crabro (European hornet)
KEGG pathway vcrb00310
Organism: Vespa crabro (European hornet) (Eukaryotes > Animals > Insects > Hymenoptera)
Derived from the reference map by orthology, which does not show that the pathway is active here.
Class: Metabolism > Amino acid metabolism

## Lysine degradation, lysine => saccharopine => acetoacetyl-CoA (module M00032, partly present)
1. L-Lysine => N6-(L-1,3-Dicarboxypropyl)-L-lysine. N6-(L-1,3-Dicarboxypropyl)-L-lysine + NADP+ + H2O <=> L-Lysine + 2-Oxoglutarate + NADPH + H+ (R00716, EC 1.5.1.8). Catalysed by alpha-aminoadipic semialdehyde synthase: LKRSDH (124432726).
2. N6-(L-1,3-Dicarboxypropyl)-L-lysine <=> L-2-Aminoadipate 6-semialdehyde. N6-(L-1,3-Dicarboxypropyl)-L-lysine + NAD+ + H2O <=> L-Glutamate + L-2-Aminoadipate 6-semialdehyde + NADH + H+ (R02313, EC 1.5.1.9). Catalysed by alpha-aminoadipic semialdehyde synthase: LKRSDH.
3. L-2-Aminoadipate 6-semialdehyde => L-2-Aminoadipate. L-2-Aminoadipate 6-semialdehyde + NAD+ + H2O <=> L-2-Aminoadipate + NADH + H+ (R03102, EC 1.2.1.31). Catalysed by aldehyde dehydrogenase family 7 member A1: Aldh7A1 (124426691). Alternatively: L-2-Aminoadipate 6-semialdehyde + NADP+ + H2O <=> L-2-Aminoadipate + NADPH + H+ (R03103, EC 1.2.1.31). Catalysed by aldehyde dehydrogenase family 7 member A1: Aldh7A1.
4. L-2-Aminoadipate <=> 2-Oxoadipate. L-2-Aminoadipate + 2-Oxoglutarate <=> 2-Oxoadipate + L-Glutamate (R01939, EC 2.6.1.39). Catalysed by kynurenine/2-aminoadipate aminotransferase: 124427592, 124427708.
5. 2-Oxoadipate + Enzyme N6-(lipoyl)lysine => [Dihydrolipoyllysine-residue succinyltransferase] S-glutaryldihydrolipoyllysine. 2-Oxoadipate + Enzyme N6-(lipoyl)lysine <=> [Dihydrolipoyllysine-residue succinyltransferase] S-glutaryldihydrolipoyllysine + CO2 (R01940, EC 1.2.4.-). Catalysed by 2-oxoadipate dehydrogenase E1 component: 124428810. Alternatively: 2-Oxoadipate + Thiamin diphosphate <=> 4-Carboxy-1-hydroxybutyryl-ThPP + CO2 (R13166, EC 1.2.4.-). Catalysed by 2-oxoadipate dehydrogenase E1 component: 124428810. Then: 4-Carboxy-1-hydroxybutyryl-ThPP + Enzyme N6-(lipoyl)lysine <=> [Dihydrolipoyllysine-residue succinyltransferase] S-glutaryldihydrolipoyllysine + Thiamin diphosphate (R13167, EC 1.2.4.-). Catalysed by 2-oxoadipate dehydrogenase E1 component: 124428810.
6. [Dihydrolipoyllysine-residue succinyltransferase] S-glutaryldihydrolipoyllysine => Glutaryl-CoA. Glutaryl-CoA + Enzyme N6-(dihydrolipoyl)lysine <=> CoA + [Dihydrolipoyllysine-residue succinyltransferase] S-glutaryldihydrolipoyllysine (R02571, EC 2.3.1.61). Catalysed by 2-oxoglutarate dehydrogenase E2 component (dihydrolipoamide succinyltransferase): 124428966.
- Alternative to steps 5-6: 2-Oxoadipate => Glutaryl-CoA. 2-Oxoadipate + CoA + NAD+ <=> Glutaryl-CoA + CO2 + NADH + H+ (R01933, EC 1.2.1.-). Catalysed by dihydrolipoyl dehydrogenase: 124428512; 2-oxoglutarate dehydrogenase E2 component (dihydrolipoamide succinyltransferase): 124428966; 2-oxoadipate dehydrogenase E1 component: 124428810.
7. New starting compound: Enzyme N6-(dihydrolipoyl)lysine => Enzyme N6-(lipoyl)lysine. Enzyme N6-(dihydrolipoyl)lysine + NAD+ <=> Enzyme N6-(lipoyl)lysine + NADH + H+ (R07618, EC 1.8.1.4). Catalysed by dihydrolipoyl dehydrogenase: 124428512.
8. From the product of step 6: Glutaryl-CoA => Crotonoyl-CoA. Glutaryl-CoA + Electron-transferring flavoprotein <=> Crotonoyl-CoA + Reduced electron-transferring flavoprotein + CO2 (R02488, EC 1.3.8.6). Catalysed by glutaryl-CoA dehydrogenase: 124430340.
9. Crotonoyl-CoA => (S)-3-Hydroxybutanoyl-CoA. (S)-3-Hydroxybutanoyl-CoA <=> Crotonoyl-CoA + H2O (R03026, EC 4.2.1.17). Catalysed by enoyl-CoA hydratase: Echs1 (124427861); enoyl-CoA hydratase / long-chain 3-hydroxyacyl-CoA dehydrogenase: Mtpalpha (124422770).
10. (S)-3-Hydroxybutanoyl-CoA <=> Acetoacetyl-CoA. Reaction R01975. No gene is listed for this step.

## Further reactions
- Acetoacetyl-CoA => Acetyl-CoA. 2 Acetyl-CoA <=> CoA + Acetoacetyl-CoA (R00238, EC 2.3.1.9). Catalysed by acetyl-CoA C-acetyltransferase: Acat1 (124431496), Acat2 (124432997).
- Protein lysine => Procollagen 5-hydroxy-L-lysine. Protein lysine + 2-Oxoglutarate + Oxygen <=> Procollagen 5-hydroxy-L-lysine + Succinate + CO2 (R03376, EC 1.14.11.4). Catalysed by procollagen-lysine,2-oxoglutarate 5-dioxygenase, invertebrate: Plod (124424501).
- Procollagen 5-hydroxy-L-lysine => 5-(D-Galactosyloxy)-L-lysine-procollagen. UDP-alpha-D-galactose + Procollagen 5-hydroxy-L-lysine <=> UDP + 5-(D-Galactosyloxy)-L-lysine-procollagen (R03380, EC 2.4.1.50). Catalysed by collagen beta-1,O-galactosyltransferase: 124426472.
- L-Hydroxylysine => 5-Phosphooxy-L-lysine. GTP + L-Hydroxylysine <=> GDP + 5-Phosphooxy-L-lysine (R03378, EC 2.7.1.81). Catalysed by hydroxylysine kinase: 124429907.
- Protein lysine => Protein N6-methyl-L-lysine. Protein lysine + S-Adenosyl-L-methionine <=> Protein N6-methyl-L-lysine + S-Adenosyl-L-homocysteine (R03875, EC 2.1.1.354, 2.1.1.355, 2.1.1.356, 2.1.1.357, 2.1.1.359, 2.1.1.360, 2.1.1.361, 2.1.1.367, 2.1.1.60). Catalysed by [histone H3]-lysine9 N-methyltransferase (ecotropic virus integration site 1 protein): 124428726; [histone H3]-lysine4 N-trimethyltransferase ASH1L: ash1 (124427926); [histone H3]-lysine4 N-trimethyltransferase MLL1: trx (124431404); [histone H3]-lysine4 N-trimethyltransferase MLL3: 124423094; [histone H3]-lysine4 N-trimethyltransferase MLL5: upSET (124430540); [histone H3]-lysine9 N-trimethyltransferase SUV39H: Su(var)3-9 (124422746); [histone H3]-lysine9 N-trimethyltransferase EHMT: G9a (124423334); [histone H3]-lysine4 N-trimethyltransferase SETD1: Set1 (124430888); [histone H3]-lysine36 N-trimethyltransferase: Set2 (124429738); [histone H3]-lysine36 N-dimethyltransferase NSD2: NSD (124422676); [histone H3]-lysine4/36 N-trimethyltransferase SMYD: Smyd3 (124423383); [histone H3]-lysine79 N-trimethyltransferase: gpp (124432202); [histone H4]-lysine20 N-methyltransferase SETD8: Set8 (124429987); [histone H3]-lysine27 N-trimethyltransferase EZH2: E(z) (124431562); [histone H3]-lysine36 N-dimethyltransferase SETMAR: 124422038, 124423596, 124424332, 124424334, 124426174, 124427508, 124427536, 124429791, 124430201, 124430206, 124430771, 124431576, 124431585, 124431832, 124431833, 124431834, 124431936, 124432357, 124432682, 124432804; calmodulin-lysine N-methyltransferase: 124422029.
- Protein N6-methyl-L-lysine => Protein N6,N6-dimethyl-L-lysine. S-Adenosyl-L-methionine + Protein N6-methyl-L-lysine <=> S-Adenosyl-L-homocysteine + Protein N6,N6-dimethyl-L-lysine (R04866, EC 2.1.1.354, 2.1.1.355, 2.1.1.356, 2.1.1.357, 2.1.1.359, 2.1.1.360, 2.1.1.362, 2.1.1.60). Catalysed by [histone H3]-lysine4 N-trimethyltransferase ASH1L: ash1; [histone H3]-lysine4 N-trimethyltransferase MLL1: trx; [histone H3]-lysine4 N-trimethyltransferase MLL3: 124423094; [histone H3]-lysine4 N-trimethyltransferase MLL5: upSET; [histone H3]-lysine9 N-trimethyltransferase SUV39H: Su(var)3-9; [histone H3]-lysine9 N-trimethyltransferase EHMT: G9a; [histone H3]-lysine4 N-trimethyltransferase SETD1: Set1; [histone H3]-lysine36 N-trimethyltransferase: Set2; [histone H3]-lysine36 N-dimethyltransferase NSD2: NSD; [histone H3]-lysine4/36 N-trimethyltransferase SMYD: Smyd3; [histone H3]-lysine79 N-trimethyltransferase: gpp; [histone H4]-N-methyl-L-lysine20 N-methyltransferase: Hmt4-20 (124423630); [histone H3]-lysine27 N-trimethyltransferase EZH2: E(z); [histone H3]-lysine36 N-dimethyltransferase SETMAR: 124422038, 124423596, 124424332, 124424334, 124426174, 124427508, 124427536, 124429791, 124430201, 124430206, 124430771, 124431576, 124431585, 124431832, 124431833, 124431834, 124431936, 124432357, 124432682, 124432804; calmodulin-lysine N-methyltransferase: 124422029.
- Protein N6,N6-dimethyl-L-lysine => Protein N6,N6,N6-trimethyl-L-lysine. S-Adenosyl-L-methionine + Protein N6,N6-dimethyl-L-lysine <=> S-Adenosyl-L-homocysteine + Protein N6,N6,N6-trimethyl-L-lysine (R04867, EC 2.1.1.354, 2.1.1.355, 2.1.1.356, 2.1.1.359, 2.1.1.360, 2.1.1.366, 2.1.1.60). Catalysed by [histone H3]-lysine4 N-trimethyltransferase ASH1L: ash1; [histone H3]-lysine4 N-trimethyltransferase MLL1: trx; [histone H3]-lysine4 N-trimethyltransferase MLL3: 124423094; [histone H3]-lysine4 N-trimethyltransferase MLL5: upSET; [histone H3]-lysine9 N-trimethyltransferase SUV39H: Su(var)3-9; [histone H3]-lysine9 N-trimethyltransferase EHMT: G9a; [histone H3]-N6,N6-dimethyl-lysine9 N-methyltransferase: egg (124432543); [histone H3]-lysine4 N-trimethyltransferase SETD1: Set1; [histone H3]-lysine36 N-trimethyltransferase: Set2; [histone H3]-lysine36 N-dimethyltransferase NSD2: NSD; [histone H3]-lysine4/36 N-trimethyltransferase SMYD: Smyd3; [histone H3]-lysine79 N-trimethyltransferase: gpp; [histone H3]-lysine27 N-trimethyltransferase EZH2: E(z); calmodulin-lysine N-methyltransferase: 124422029.
- 4-Trimethylammoniobutanal => 4-Trimethylammoniobutanoate. 4-Trimethylammoniobutanal + NAD+ + H2O <=> 4-Trimethylammoniobutanoate + NADH + H+ (R03283, EC 1.2.1.3). Catalysed by aldehyde dehydrogenase (NAD+): 124424733, Aldh (124429971); aldehyde dehydrogenase family 7 member A1: Aldh7A1.
